# IgSF CAM signaling - Ursus arctos (brown bear)
KEGG pathway uah04517
Organism: Ursus arctos (brown bear) (Eukaryotes > Animals > Mammals > Carnivora)
Derived from the reference map by orthology, which does not show that the pathway is active here.

Interactions and regulation (reference wiring, genes placed by orthology)
  NRCAM binds NRCAM.
  NRCAM activates the complex of NRP2 + PLXNA1/PLXNA2/PLXNA4, ANK2, EZR and KCNQ2/KCNQ3.
  ANK2 binds SPTBN5 group (SPTBN5, SPTBN4, SPTBN1, SPTAN1, SPTBN2).
  EZR binds ACTG1/ACTB.
  F11R binds F11R.
  F11R activates AFDN, RAPGEF6/RAPGEF2, the complex of PARD3 + PARD6A/PARD6G/PARD6B + PRKCI and TJP1/TJP2.
  RAPGEF6/RAPGEF2 activates RAP1A/RAP1B/123000663 [RAP1B].
  AFDN activates RAP1A/RAP1B/123000663 [RAP1B].
  NFASC binds NRCAM.
  CNTN1/CNTN2 binds NRCAM.
  GLDN binds NRCAM.
  NTN1 binds DCC.
  DCC activates PTK2, NCK1, PAK1 and PLCG1/PLCG2.
  PTK2 activates FYN/SRC.
  FYN/SRC activates RHOA.
  PLCG1/PLCG2 activates D-myo-Inositol 1,4,5-trisphosphate.
  PAK1 activates CDC42/113265668 [CDC42] and RAC1.
  NCK1 activates CDC42/113265668 [CDC42] and RAC1.
  NTN1 binds the complex of UNC5B group (UNC5B, UNC5D, UNC5C, UNC5A) + DCC.
  The complex of UNC5B group + DCC activates PTPN11/113270688 [PTPN11].
  SRC activates the complex of UNC5B group + DCC by phosphorylation.
  PTK2 activates the complex of UNC5B group + DCC by phosphorylation.
  ITGA5/ITGB3 binds F11R.
  ITGAL/ITGB2 binds F11R.
  JAM2/JAM3 binds JAM2.
  JAM2 activates the complex of PARD3 + PARD6A/PARD6G/PARD6B + PRKCI and TJP1/TJP2.
  ITGA4/ITGB1 binds JAM2.
  JAM2/JAM3 binds JAM3.
  JAM3 activates the complex of PARD3 + PARD6A/PARD6G/PARD6B + PRKCI and TJP1/TJP2.
  CXADR binds JAM3.
  ITGAM/ITGB2 binds JAM3.
  L1CAM binds L1CAM.
  L1CAM activates KDR, FGFR1, the complex of NRP1 + PLXNA1/PLXNA2/PLXNA4, ANK2, EZR and MAP2.
  MAP2 binds TUBAL3 group (TUBAL3, TUBA1C, TUBA8, TUBB2A, TUBB6, TUBB4B, TUBB3, TUBB1, TUBB, TUBB2B, 113242534 [TUBA], 113245958 [TUBA], 113247033 [TUBA], 113250431 [TUBA], 113257653 [TUBA], 113257657 [TUBA], 113248414 [TUBB], 113264400 [TUBB]).
  CNTN1/CNTN2 binds L1CAM.
  GLDN binds NFASC.
  NFASC activates ANK2, EZR and SCN8A.
  SLIT1/SLIT2 binds ROBO1/ROBO2.
  ROBO1/ROBO2 activates SRGAP2/SRGAP1/SRGAP3 and ABL1.
  ROBO1/ROBO2 inhibits AKT2/AKT3/AKT1.
  ABL1 inhibits CTNNB1 by phosphorylation.
  CTNNB1 binds CDH2.
  SRGAP2/SRGAP1/SRGAP3 inhibits CDC42/113265668 [CDC42] and RHOA.
  AKT2/AKT3/AKT1 inhibits GSK3B by phosphorylation.
  GSK3B inhibits CTNNB1 by phosphorylation.
  ROBO3 activates ROBO1/ROBO2.
  ITGAX/ITGB2 binds JAM3.
  ITGA5/ITGB3 binds JAM3.
  IGSF5 binds IGSF5.
  IGSF5 activates MAGI1.
  JAML/JAM3 binds CXADR.
  CXADR activates TJP1, MPDZ, MAGI1 and RAPGEF6.
  MAGI1 activates RAP1A/RAP1B/123000663 [RAP1B].
  RAPGEF6 activates RAP1A/RAP1B/123000663 [RAP1B].
  CXADR binds CXADR.
  NRCAM binds NFASC.
  The complex of CNTNAP1 + CNTN1 binds NFASC.
  SLIT2 binds ROBO2.
  ROBO2 inhibits NCK1.
  ROBO2 activates SRGAP2/SRGAP1/SRGAP3.
  SRGAP2/SRGAP1/SRGAP3 inhibits the complex of MYH14 group (MYH14, MYH9, MYH11, MYH10) + MYL9 group (MYL9, MYL6B, MYL6, 113253249 [MYL12], 123000109 [MYL12]).
  NCK1 activates the complex of WASL + PAK4 group (PAK4, PAK6, PAK1, PAK2, PAK3, PAK5).
  The complex of WASL + PAK4 group activates ACTG1/ACTB.
  NPHS1 activates NCK1.
  ESAM binds ESAM.
  ESAM activates MAGI1.
  CLMP binds CLMP.
  CLMP activates TJP1.
  JAML binds JAML.
  CXADR binds JAML.
  CNTN1 binds CNTN1.
  CNTN1 activates EPB41L3/EPB41L1/EPB41L2 and FYN.
  EPB41L3/EPB41L1/EPB41L2 binds SPTAN1/SPTBN2.
  NFASC binds CNTN1.
  L1CAM binds CNTN1.
  NRCAM binds CNTN1.
  PTPRZ1 binds CNTN1.
  CNTN2 binds CNTN2.
  CNTN2 activates EPB41L3/EPB41L1/EPB41L2, KCNA1 group (KCNA1, KCNA2, KCNA4, KCNA6) and LYN.
  CNTNAP1 activates CNTN1.
  SLIT2 binds the complex of ROBO1 + ROBO4.
  The complex of ROBO1 + ROBO4 activates UNC5B group, CDC42/113265668 [CDC42], PXN and GIT1.
  UNC5B group inhibits KDR.
  GIT1 inhibits ARF6.
  ARF6 activates RAC1.
  PXN inhibits ARF6.
  CDC42/113265668 [CDC42] activates BAIAP2.
  BAIAP2 indirectly activates ACTG1/ACTB.
  SLIT3 binds the complex of ROBO1 + ROBO4.
  ITGA4/ITGB1 binds JAML.
  PTPRD/PTPRF/PTPRS binds PTPRD/PTPRF/PTPRS.
  PTPRD/PTPRF/PTPRS activates PPFIA4 group (PPFIA4, PPFIA3, PPFIA1, PPFIA2), the complex of CASKIN2/CASKIN1 + CASK and TRIO.
  PPFIA4 group activates ERC1, RIMS1, GIT1 and GRIP1/GRIP2.
  TRIO activates RHOA and RAC1.
  LRFN5 binds PTPRD/PTPRF/PTPRS.
  LRRC4B binds PTPRD/PTPRF/PTPRS.
  LRRC4C binds PTPRF.
  NCAM2/NCAM1 binds CNTN2.
  L1CAM binds CNTN2.
  NRCAM binds CNTN2.
  APP binds CNTN2.
  PTPRZ1 binds CNTN2.
  CNTNAP2 activates CNTN2.
  NPHS1 binds NPHS1 and KIRREL2/KIRREL1/KIRREL3.
  KIRREL2/KIRREL1/KIRREL3 activates CD2AP, TJP1, NCK1/NCK2, the complex of PARD3 + PARD6A/PARD6G/PARD6B + PRKCI and CASK.
  NCK1/NCK2 indirectly activates WASL.
  WASL indirectly activates ARPC5 group (ARPC5, ARPC5L, ARPC4, ARPC3, ARPC1B, ARPC1A, ACTR3B, ACTR3, ACTR2, ARPC2).
  ARPC5 group activates ACTG1/ACTB.
  TJP1 indirectly activates MAGI1/MAGI2.
  MAGI1/MAGI2 activates ACTG1/ACTB.
  CD2AP indirectly activates NPHS2.
  NPHS2 activates TRPC6 and ACTG1/ACTB.
  NPHS1 activates CD2AP, TJP1, NCK1/NCK2 and the complex of PARD3 + PARD6A/PARD6G/PARD6B + PRKCI.
  KIRREL2/KIRREL1/KIRREL3 binds NPHS1 and KIRREL2/KIRREL1/KIRREL3.
  NTRK3 binds PTPRS.
  PTPRS activates CTNNB1 by dephosphorylation.
  CTNNB1 binds CDH1.
  SLITRK1 group (SLITRK1, SLITRK4, SLITRK5, SLITRK6, SLITRK2) binds PTPRS.
  IL1RAPL2/IL1RAPL1 binds PTPRD.
  PTPRD activates MTSS2/MTSS1.
  IL1RAP binds PTPRD.
  NLGN4X group (NLGN4X, NLGN3, NLGN1, NLGN2, 113240765 [NLGN]) binds PTPRD.
  MPZ binds MPZ.
  MPZ activates PMP2, PMP22 and MBP.
  FGA/FGB/FGG binds ICAM1.
  ICAM1 indirectly activates PRKCA/PRKCB/PRKCG via Calcium cation.
  ICAM1 indirectly activates RHOA/RAC1.
  ICAM1 activates MSN/RDX/EZR and ACTN4/ACTN1.
  RHOA/RAC1 indirectly activates PTK2, BCAR1, PXN and MYLK3 group (MYLK3, MYLK, MYLK2, MYLK4).
  RHOA/RAC1 activates MSN/RDX/EZR and ACTN4/ACTN1.
  ACTN4/ACTN1 binds ACTG1/ACTB.
  MSN/RDX/EZR binds ACTG1/ACTB.
  PRKCA/PRKCB/PRKCG indirectly activates MAPK11 group (MAPK11, MAPK12, MAPK14, MAPK13), MAPK8/MAPK9/MAPK10 and MAPK1/MAPK3.
  ITGAM/ITGB2 binds ICAM1 and ICAM2.
  ICAM2 activates MSN/RDX/EZR and ACTN4/ACTN1.
  ITGAL/ITGB2 binds ICAM1, ICAM2 and ICAM3.
  ICAM3 activates MSN/RDX/EZR and ACTN4/ACTN1.
  SLITRK1/SLITRK3/SLITRK2 binds PTPRD.
  NECTIN3/NECTIN1/NECTIN4 binds NECTIN1.
  NECTIN1 activates AFDN.
  AFDN activates LMO7, SSX2IP, ACTN4/ACTN1, SORBS1, VCL and CDC42/113265668 [CDC42].
  SSX2IP activates ACTG1/ACTB.
  LMO7 activates ACTG1/ACTB.
  ACTN4/ACTN1 activates ACTG1/ACTB.
  CDC42/113265668 [CDC42] indirectly activates IQGAP1.
  RAP1A/RAP1B/123000663 [RAP1B] indirectly activates IQGAP1.
  SORBS1 activates ACTG1/ACTB.
  VCL activates ACTG1/ACTB.
  CD96 binds NECTIN1.
  NECTIN3/NECTIN2 binds NECTIN2.
  NECTIN2 activates AFDN.
  TIGIT binds NECTIN2.
  GD1b/D-Galactosyl-N-acetyl-D-galactosaminyl-(N-acetylneuraminyl)-D-galactosyl-D-glucosylceramide/N-Acetylneuraminyl-D-galactosyl-N-acetyl-D-galactosaminyl-(N-acetylneuraminyl)-D-galactosyl-D-glucosylceramide binds MAG.
  MAG activates TUBAL3 group and DYNLL1/DYNLL2/113270041 [DYNLL].
  CD209 binds ICAM2 and ICAM3.
  SLAMF1 binds SLAMF1.
  SLAMF1 activates SH2D1A, SH2D1B, PTPN6/PTPN11/113270688 [PTPN11], INPP5D and CSK.
  SH2D1A activates FYN/LCK.
  FYN/LCK activates PRKCQ and INPP5D by phosphorylation.
  INPP5D indirectly activates DOK1/DOK2.
  DOK1/DOK2 indirectly activates RASA1.
  SH2D1B activates FYN.
  FYN activates PLCG1/PLCG2 by phosphorylation.
  PLCG1/PLCG2 indirectly activates Calcium cation.
  PLCG1/PLCG2 indirectly activates MAPK1/MAPK3.
  CD244 binds CD48.
  CD48 activates SH2D1A, SH2D1B, PTPN6/PTPN11/113270688 [PTPN11], INPP5D and CSK.
  CD226 binds NECTIN2.
  NECTIN3 group (NECTIN3, PVR, NECTIN1, NECTIN2, NECTIN4) binds NECTIN3.
  NECTIN3 activates AFDN.
  TIGIT binds NECTIN3.
  NECTIN1/NECTIN4 binds NECTIN4.
  NECTIN4 activates AFDN.
  CADM4 group (CADM4, CADM1, CADM2, CADM3, NECTIN1) binds CADM3.
  CADM3 activates CASK, MPP3/PALS2 and EPB41L3/EPB41L1/EPB41L2.
  MPP3/PALS2 indirectly activates ACTG1/ACTB.
  CASK indirectly activates ACTG1/ACTB.
  EPB41L3/EPB41L1/EPB41L2 indirectly activates ACTG1/ACTB.
  CADM1 group (CADM1, CADM2, NECTIN3, CADM3) binds CADM1.
  CADM1 activates CASK, MPP3/PALS2 and EPB41L3/EPB41L1/EPB41L2.
  CD2 binds CD48.
  LY9 binds LY9.
  LY9 activates SH2D1A, SH2D1B, PTPN6/PTPN11/113270688 [PTPN11], INPP5D and CSK.
  CD48 binds CD244.
  CD244 activates SH2D1A, SH2D1B, PTPN6/PTPN11/113270688 [PTPN11], INPP5D and CSK.
  CD84 binds CD84.
  CD84 activates SH2D1A, SH2D1B, PTPN6/PTPN11/113270688 [PTPN11], INPP5D and CSK.
  SLAMF6 binds SLAMF6.
  SLAMF6 activates SH2D1A, SH2D1B, PTPN6/PTPN11/113270688 [PTPN11], INPP5D and CSK.
  SLAMF7 binds SLAMF7.
  SLAMF7 activates SH2D1A, SH2D1B, PTPN6/PTPN11/113270688 [PTPN11], INPP5D and CSK.
  CRTAM binds CADM1.
  PVR/NECTIN2 binds CD226.
  CD226 activates the complex of ITGAL/ITGB2 + FYN and GRB2.
  GRB2 activates LCP2.
  GRB2 indirectly activates PIK3R3 group (PIK3R3, PIK3R1, PIK3R2, PIK3CB, PIK3CA, PIK3CD).
  PIK3R3 group indirectly activates AKT2/AKT3/AKT1.
  AKT2/AKT3/AKT1 inhibits FOXO1 by phosphorylation.
  LCP2 indirectly activates VAV1/VAV3/VAV2.
  VAV1/VAV3/VAV2 indirectly activates PLCG1/PLCG2.
  CD80 binds CD28.
  CD28 activates PIK3R3 group and GRB2.
  PIK3R3 group indirectly activates PDPK1.
  PDPK1 indirectly activates AKT2/AKT3/AKT1.
  CD86 binds CD28.
  NECTIN3/PVR/NECTIN2 binds TIGIT.
  TIGIT activates GRB2.
  GRB2 activates INPP5D.
  INPP5D indirectly inhibits MAP2K1/MAP2K2, PIK3R3 group and TRAF6.
  PVR/NECTIN1 binds CD96.
  CD96 activates GRB2.

Genes
  MYLK3 (113252202): myosin light chain kinase 3 isoform X1 [K00907; EC 2.7.11.18]
  MYLK (113252350): myosin light chain kinase, smooth muscle isoform X3 [K00907; EC 2.7.11.18]
  MYLK2 (113258196): myosin light chain kinase 2, skeletal/cardiac muscle [K00907; EC 2.7.11.18]
  MYLK4 (113264229): myosin light chain kinase family member 4 isoform X4 [K00907; EC 2.7.11.18]
  PIK3CB (113253989): phosphatidylinositol 4,5-bisphosphate 3-kinase catalytic subunit beta isoform isoform X1 [K00922; EC 2.7.1.153]
  PIK3CA (113254799): phosphatidylinositol 4,5-bisphosphate 3-kinase catalytic subunit alpha isoform [K00922; EC 2.7.1.153]
  PIK3CD (113270537): phosphatidylinositol 4,5-bisphosphate 3-kinase catalytic subunit delta isoform isoform X1 [K00922; EC 2.7.1.153]
  PLCG1 (113258609): 1-phosphatidylinositol 4,5-bisphosphate phosphodiesterase gamma-1 isoform X1 [K01116; EC 3.1.4.11]
  CTNNB1 (113253816): catenin beta-1 [K02105]
  PIK3R3 (113254730): phosphatidylinositol 3-kinase regulatory subunit gamma isoform X2 [K02649]
  PIK3R1 (113255266): phosphatidylinositol 3-kinase regulatory subunit alpha isoform X1 [K02649]
  PIK3R2 (113256705): phosphatidylinositol 3-kinase regulatory subunit beta [K02649]
  PRKCA (113265250): protein kinase C alpha type isoform X2 [K02677; EC 2.7.11.13]
  GSK3B (113251972): glycogen synthase kinase-3 beta isoform X1 [K03083; EC 2.7.11.26]
  INPP5D (113250332): phosphatidylinositol 3,4,5-trisphosphate 5-phosphatase 1 [K03084; EC 3.1.3.86]
  TRAF6 (113265029): TNF receptor-associated factor 6 [K03175; EC 2.3.2.27]
  FGA (113255773): fibrinogen alpha chain [K03903]
  FGB (113255441): fibrinogen beta chain [K03904]
  FGG (113255774): fibrinogen gamma chain isoform X1 [K03905]
  PARD3 (113244227): partitioning defective 3 homolog isoform X1 [K04237]
  RASA1 (113255128): Ras GTPase-activating protein 1 [K04352]
  RAP1A (113244427): Ras-related protein Rap-1A [K04353]
  FGFR1 (113262086): fibroblast growth factor receptor 1 isoform X1 [K04362; EC 2.7.10.1]
  GRB2 (113244637): growth factor receptor-bound protein 2 [K04364]
  MAP2K1 (113240885): dual specificity mitogen-activated protein kinase kinase 1 isoform X1 [K04368; EC 2.7.12.2]
  MAP2K2 (113242822): dual specificity mitogen-activated protein kinase kinase 2 [K04369; EC 2.7.12.2]
  MAPK1 (113247020): mitogen-activated protein kinase 1 [K04371; EC 2.7.11.24]
  MAPK3 (113267646): LOW QUALITY PROTEIN: mitogen-activated protein kinase 3 [K04371; EC 2.7.11.24]
  RAC1 (113267943): ras-related C3 botulinum toxin substrate 1 isoform X2 [K04392]
  113265668: cell division control protein 42 homolog [K04393]
  CDC42 (113268543): cell division control protein 42 homolog [K04393]
  PAK1 (113269353): serine/threonine-protein kinase PAK 1 [K04409; EC 2.7.11.1]
  PAK2 (113253054): serine/threonine-protein kinase PAK 2 [K04410; EC 2.7.11.1]
  MAPK8 (113243106): mitogen-activated protein kinase 8 isoform X2 [K04440; EC 2.7.11.24]
  MAPK9 (113261548): mitogen-activated protein kinase 9 isoform X1 [K04440; EC 2.7.11.24]
  MAPK10 (113263180): mitogen-activated protein kinase 10 isoform X1 [K04440; EC 2.7.11.24]
  MAPK11 (113241613): mitogen-activated protein kinase 11 [K04441; EC 2.7.11.24]
  MAPK12 (113241615): mitogen-activated protein kinase 12 [K04441; EC 2.7.11.24]
  MAPK14 (113243852): mitogen-activated protein kinase 14 isoform X1 [K04441; EC 2.7.11.24]
  MAPK13 (113243854): mitogen-activated protein kinase 13 [K04441; EC 2.7.11.24]
  AKT2 (113243572): RAC-beta serine/threonine-protein kinase isoform X2 [K04456; EC 2.7.11.1]
  AKT3 (113262966): RAC-gamma serine/threonine-protein kinase isoform X1 [K04456; EC 2.7.11.1]
  AKT1 (113267192): RAC-alpha serine/threonine-protein kinase isoform X1 [K04456; EC 2.7.11.1]
  RHOA (113256876): transforming protein RhoA [K04513]
  APP (113269215): amyloid-beta precursor protein isoform X1 [K04520]
  IL1RAP (113253525): interleukin 1 receptor accessory protein [K04723]
  SCN8A (113257599): voltage-gated sodium channel type VIII alpha [K04840]
  KCNA1 (113257432): potassium voltage-gated channel Shaker-related subfamily A member 1 [K04874]
  KCNA2 (113244904): potassium voltage-gated channel Shaker-related subfamily A member 2 [K04875]
  KCNA4 (113265083): potassium voltage-gated channel Shaker-related subfamily A member 4 [K04877]
  KCNA6 (113257993): potassium voltage-gated channel Shaker-related subfamily A member 6 [K04879]
  KCNQ2 (113258808): potassium voltage-gated channel KQT-like subfamily member 2 [K04927]
  KCNQ3 (113252710): potassium voltage-gated channel KQT-like subfamily member 3 [K04928]
  TRPC6 (113260153): transient receptor potential cation channel subfamily C member 6 [K04969]
  KDR (113262503): vascular endothelial growth factor receptor 2 isoform X1 [K05098; EC 2.7.10.1]
  NTRK3 (113263672): NT-3 growth factor receptor isoform X1 [K05101; EC 2.7.10.1]
  IL1RAPL2 (113247236): X-linked interleukin-1 receptor accessory protein-like 2 isoform X1 [K05170]
  IL1RAPL1 (113265801): interleukin-1 receptor accessory protein-like 1 [K05170]
  CD80 (113251861): T-lymphocyte activation antigen CD80 [K05412]
  CD86 (113252170): T-lymphocyte activation antigen CD86 isoform X6 [K05413]
  BAIAP2 (113244528): brain-specific angiogenesis inhibitor 1-associated protein 2 isoform X1 [K05627]
  MAGI2 (113265932): membrane-associated guanylate kinase, WW and PDZ domain-containing protein 2 [K05629]
  MAGI1 (113257053): membrane-associated guanylate kinase, WW and PDZ domain-containing protein 1 isoform X1 [K05631]
  CDH1 (113252413): cadherin-1 [K05689]
  ACTG1 (113244519): actin, cytoplasmic 2 isoform X2 [K05692]
  ACTB (113267965): LOW QUALITY PROTEIN: actin, cytoplasmic 1 [K05692]
  PTPRF (113254783): receptor-type tyrosine-protein phosphatase F isoform X3 [K05695; EC 3.1.3.48]
  PTPN6 (113257950): tyrosine-protein phosphatase non-receptor type 6 isoform X2 [K05697; EC 3.1.3.48]
  ACTN4 (113243609): alpha-actinin-4 isoform X1 [K05699]
  ACTN1 (113270401): alpha-actinin-1 isoform X1 [K05699]
  VCL (113259194): vinculin isoform X2 [K05700]
  TJP1 (113263619): tight junction protein 1 [K05701]
  AFDN (113247099): afadin [K05702]
  FYN (113264721): tyrosine-protein kinase Fyn isoform X1 [K05703; EC 2.7.10.2]
  SRC (113258578): proto-oncogene tyrosine-protein kinase Src [K05704; EC 2.7.10.2]
  ITGAL (113267681): integrin alpha-L isoform X1 [K05718]
  ITGB1 (113244232): integrin beta-1 isoform X2 [K05719]
  PTK2 (113248466): focal adhesion kinase 1 isoform X1 [K05725; EC 2.7.10.2]
  BCAR1 (113252495): breast cancer anti-estrogen resistance protein 1 isoform X2 [K05726]
  CSK (113240974): tyrosine-protein kinase CSK [K05728; EC 2.7.10.4]
  VAV1 (113242671): proto-oncogene vav [K05730]
  VAV3 (113244955): guanine nucleotide exchange factor VAV3 isoform X1 [K05730]
  VAV2 (113266577): guanine nucleotide exchange factor VAV2 isoform X1 [K05730]
  PAK3 (113241242): serine/threonine-protein kinase PAK 3 [K05733; EC 2.7.11.1]
  PAK4 (113243596): serine/threonine-protein kinase PAK 4 [K05734; EC 2.7.11.1]
  PAK6 (113242040): serine/threonine-protein kinase PAK 6 [K05735; EC 2.7.11.1]
  PAK5 (113258241): serine/threonine-protein kinase PAK 5 [K05736; EC 2.7.11.1]
  GIT1 (113269071): ARF GTPase-activating protein GIT1 [K05737]
  ARPC5 (113262738): actin-related protein 2/3 complex subunit 5 isoform X2 [K05754]
  ARPC5L (113266404): actin-related protein 2/3 complex subunit 5-like protein [K05754]
  ARPC4 (113257149): actin-related protein 2/3 complex subunit 4 isoform X1 [K05755]
  ARPC3 (113266963): actin-related protein 2/3 complex subunit 3 isoform X1 [K05756]
  ARPC1B (113267914): actin-related protein 2/3 complex subunit 1B [K05757]
  ARPC1A (113267915): actin-related protein 2/3 complex subunit 1A [K05757]
  ARPC2 (113250468): actin-related protein 2/3 complex subunit 2 [K05758]
  PXN (113267036): LOW QUALITY PROTEIN: paxillin [K05760]
  RDX (113260084): radixin isoform X1 [K05762]
  RDX (113260085): radixin isoform X1 [K05762]
  MSN (113246893): moesin [K05763]
  LYN (113268089): tyrosine-protein kinase Lyn isoform X1 [K05854; EC 2.7.10.2]
  LCK (113268359): tyrosine-protein kinase Lck [K05856; EC 2.7.10.2]
  PLCG2 (113252535): 1-phosphatidylinositol 4,5-bisphosphate phosphodiesterase gamma-2 isoform X1 [K05859; EC 3.1.4.11]
  PRKCI (113255228): protein kinase C iota type [K06069; EC 2.7.11.13]
  NECTIN1 (113259953): nectin-1 [K06081]
  LMO7 (113251426): LIM domain only protein 7 isoform X10 [K06084]
  SSX2IP (113254478): afadin- and alpha-actinin-binding protein isoform X1 [K06085]
  SORBS1 (113251754): sorbin and SH3 domain-containing protein 1 isoform X35 [K06086]
  F11R (113246721): junctional adhesion molecule A [K06089]
  PARD6A (113252374): partitioning defective 6 homolog alpha isoform X1 [K06093]
  PARD6G (113253557): partitioning defective 6 homolog gamma [K06093]
  PARD6B (113258722): partitioning defective 6 homolog beta [K06093]
  MPDZ (113260615): multiple PDZ domain protein [K06095]
  TJP2 (113270199): tight junction protein 2 [K06098]
  CASK (113265886): peripheral plasma membrane protein CASK isoform X1 [K06103; EC 2.7.11.1]
  SPTAN1 (113266474): spectrin alpha chain, non-erythrocytic 1 isoform X5 [K06114]
  SPTBN5 (113241917): spectrin beta, non-erythrocytic 1/4/5 [K06115]
  SPTBN4 (113243562): spectrin beta, non-erythrocytic 1/4/5 [K06115]
  SPTBN1 (113245672): spectrin beta, non-erythrocytic 1/4/5 [K06115]
  PDPK1 (113245405): 3-phosphoinositide-dependent protein kinase 1 isoform X2 [K06276; EC 2.7.11.1]
  CD2 (113244378): T-cell surface antigen CD2 [K06449]
  ITGAM (113267723): integrin alpha-M isoform X1 [K06461]
  ITGAX (113267724): integrin alpha-X [K06462]
  ITGB2 (113250821): integrin beta-2 [K06464]
  CD28 (113250560): T-cell-specific surface glycoprotein CD28 [K06470]
  CD48 (113246744): CD48 antigen [K06479]
  ITGA4 (113250699): integrin alpha-4 [K06483]
  ITGA5 (113257516): integrin alpha-5 isoform X4 [K06484]
  ICAM3 (113242982): intercellular adhesion molecule 3 [K06486]
  ICAM1 (113242979): intercellular adhesion molecule 1 [K06490]
  NCAM2 (113256947): neural cell adhesion molecule 2 [K06491]
  NCAM1 (113260047): neural cell adhesion molecule 1 isoform X1 [K06491]
  ITGB3 (113265309): integrin beta-3 isoform X1 [K06493]
  CD84 (113246758): SLAM family member 5 [K06511]
  CD96 (113251108): T-cell surface protein tactile isoform X1 [K06517]
  ICAM2 (113265276): intercellular adhesion molecule 2 isoform X1 [K06523]
  NECTIN2 (113243454): nectin-2 isoform X1 [K06531]
  SLAMF1 (113246638): signaling lymphocytic activation molecule isoform X1 [K06536]
  PVR (113243460): poliovirus receptor [K06539]
  L1CAM (113247868): neural cell adhesion molecule L1 isoform X1 [K06550]
  CD209 (113242920): CD209 antigen isoform X1 [K06563]
  CD226 (113253513): CD226 antigen [K06567]
  LY9 (113246634): T-lymphocyte surface antigen Ly-9 [K06570]
  CD244 (113246635): natural killer cell receptor 2B4 [K06582]
  NECTIN3 (113251091): nectin-3 isoform X1 [K06592]
  NECTIN4 (113246661): poliovirus receptor-related 4 [K06593]
  ABL1 (113266525): tyrosine-protein kinase ABL1 isoform X1 [K06619; EC 2.7.10.2]
  NRP1 (113244231): neuropilin-1 isoform X1 [K06724]
  SLAMF7 (113246756): SLAM family member 7 isoform X1 [K06733]
  JAM2 (113269860): junctional adhesion molecule B isoform X1 [K06735]
  CDH2 (113253311): cadherin-2 [K06736]
  ROBO1 (113247396): roundabout, axon guidance receptor 1 [K06753]
  ROBO2 (113247323): roundabout homolog 2 isoform X1 [K06754]
  ROBO3 (113259747): roundabout, axon guidance receptor 3 [K06755]
  NRCAM (113258452): neuronal cell adhesion molecule [K06756]
  NFASC (113242497): neurofascin [K06757]
  CNTN1 (113257728): contactin 1 [K06759]
  CNTN2 (113242496): contactin 2 [K06760]
  DCC (113253561): netrin receptor DCC [K06765]
  MPZ (113246642): myelin protein zero [K06770]
  MAG (113244777): myelin associated glycoprotein [K06771]
  PTPRD (113260254): receptor-type tyrosine-protein phosphatase delta isoform X1 [K06777; EC 3.1.3.48]
  PTPRS (113242852): receptor-type tyrosine-protein phosphatase S isoform X4 [K06778; EC 3.1.3.48]
  CADM3 (113246678): cell adhesion molecule 3 [K06780]
  CADM1 (113260028): cell adhesion molecule 1 [K06781]
  CADM2 (113248053): cell adhesion molecule 2 [K06782]
  CADM4 (113243489): cell adhesion molecule 4 [K06783]
  ROBO4 (113259912): roundabout, axon guidance receptor 4 [K06784]
  JAM3 (113259852): junctional adhesion molecule 3 [K06785]
  IGSF5 (113257058): junctional adhesion molecule 4 [K06786]
  ESAM (113259915): endothelial cell adhesion molecule [K06787]
  CXADR (113243687): coxsackievirus and adenovirus receptor [K06788]
  CLMP (113259929): adipocyte-specific adhesion molecule [K06789]
  NRP2 (113250549): neuropilin-2 isoform X1 [K06819]
  PLXNA1 (113257275): plexin A [K06820]
  PLXNA2 (113262639): plexin A [K06820]
  PLXNA4 (113265989): plexin A [K06820]
  SLIT1 (113251775): slit 1 [K06838]
  SLIT2 (113266740): slit 2 [K06839]
  NTN1 (113271197): netrin 1 [K06843]
  SLIT3 (113264069): slit homolog 3 protein [K06850]
  FOXO1 (113251282): forkhead box protein O1 [K07201]
  PTPN11 (113266983): tyrosine-protein phosphatase non-receptor type 11 [K07293; EC 3.1.3.48]
  113270688: tyrosine-protein phosphatase non-receptor type 11-like [K07293; EC 3.1.3.48]
  LCP2 (113264079): lymphocyte cytosolic protein 2 [K07361]
  NCK1 (130541801): NCK adaptor protein 1 [K07365]
  TUBAL3 (113241127): tubulin alpha chain-like 3 [K07374]
  113242534: tubulin alpha-8 chain isoform X1 [K07374]
  113245958: tubulin alpha-3 chain isoform X1 [K07374]
  113247033: tubulin alpha-3 chain [K07374]
  113250431: tubulin alpha-4A chain [K07374]
  113257653: tubulin alpha-1A chain [K07374]
  TUBA1C (113257654): tubulin alpha-1C chain [K07374]
  113257657: tubulin alpha-1B chain [K07374]
  TUBA8 (113258067): tubulin alpha-8 chain isoform X1 [K07374]
  TUBB2A (113242883): tubulin beta-2A chain isoform X2 [K07375]
  TUBB6 (113245914): tubulin beta-6 chain [K07375]
  113248414: tubulin beta-4B chain [K07375]
  TUBB4B (113248454): tubulin beta-4B chain [K07375]
  TUBB3 (113251648): tubulin beta-3 chain [K07375]
  TUBB1 (113258771): LOW QUALITY PROTEIN: tubulin beta-1 chain [K07375]
  TUBB (113264352): tubulin beta chain [K07375]
  TUBB2B (113264398): tubulin beta-2B chain [K07375]
  113264400: tubulin beta-2A chain [K07375]
  113240765: neuroligin [K07378]
  NLGN4X (113240804): neuroligin-4, X-linked [K07378]
  NLGN3 (113245590): neuroligin-3 isoform X1 [K07378]
  NLGN1 (113245643): neuroligin-1 [K07378]
  NLGN2 (113271134): neuroligin-2 [K07378]
  NLGN1 (130541843): neuroligin [K07378]
  CNTNAP1 (113265405): contactin associated protein 1 [K07379]
  CNTNAP2 (113241449): contactin associated protein-like 2 [K07380]
  UNC5B (113259149): netrin receptor unc-5 [K07521]
  UNC5D (113262112): netrin receptor unc-5 [K07521]
  UNC5C (113263129): netrin receptor unc-5 [K07521]
  UNC5A (113264134): netrin receptor unc-5 [K07521]
  LRRC4C (113265023): netrin-G1 ligand [K07523]
  SRGAP2 (113242467): SLIT-ROBO Rho GTPase-activating protein 2 isoform X1 [K07526]
  SRGAP1 (113256335): SLIT-ROBO Rho GTPase-activating protein 1 isoform X1 [K07526]
  SRGAP3 (113257128): SLIT-ROBO Rho GTPase-activating protein 3 isoform X1 [K07526]
  RAP1B (113256300): ras-related protein Rap-1b [K07836]
  123000663: Ras-related protein Rap-1B [K07836]
  ARF6 (113266201): ADP-ribosylation factor 6 [K07941]
  SH2D1B (113268669): SH2 domain-containing protein 1B [K07989]
  SH2D1A (113270933): SH2 domain-containing protein 1A [K07990]
  EZR (113259607): LOW QUALITY PROTEIN: ezrin [K08007]
  RAPGEF2 (113255808): Rap guanine nucleotide exchange factor 2 [K08018]
  RAPGEF6 (113261696): Rap guanine nucleotide exchange factor 6 [K08020]
  PTPRZ1 (113266973): receptor-type tyrosine-protein phosphatase zeta [K08114; EC 3.1.3.48]
  TRIO (113260830): triple functional domain protein isoform X1 [K08810; EC 2.7.11.1]
  ANK2 (113255588): ankyrin-2 [K09255]
  MYH14 (113247345): myosin-14 isoform X1 [K10352]
  MYH9 (113255994): myosin-9 [K10352]
  MYH11 (113270760): myosin-11 isoform X1 [K10352]
  MYH10 (113271188): myosin-10 isoform X5 [K10352]
  DYNLL1 (113267044): dynein light chain LC8-type [K10418]
  DYNLL2 (113268866): dynein light chain LC8-type [K10418]
  113270041: dynein light chain LC8-type [K10418]
  MAP2 (113250512): microtubule-associated protein 2 [K10430]
  MYL6B (113256435): myosin light chain 6B [K12751]
  MYL6 (113256436): myosin light polypeptide 6 isoform X2 [K12751]
  MYL9 (113258556): myosin regulatory light polypeptide 9 isoform X2 [K12755]
  113253249: myosin regulatory light chain 12B [K12757]
  123000109: myosin regulatory light polypeptide 9 isoform X2 [K12757]
  CD2AP (113261223): CD2-associated protein isoform X1 [K13738]
  DOK1 (113243457): docking protein 1 [K14752]
  RIMS1 (113261120): regulating synaptic membrane exocytosis protein 1 isoform X1 [K15291]
  ERC1 (113258040): ELKS/Rab6-interacting/CAST family member 1 isoform X2 [K16072]
  TIGIT (113251733): T-cell immunoreceptor with Ig and ITIM domains [K16350]
  LRFN5 (113266166): leucine-rich repeat and fibronectin type-III domain-containing protein 5 [K16358]
  LRRC4B (113247251): netrin-G3 ligand [K16360]
  CRTAM (113260196): cytotoxic and regulatory T-cell molecule [K16361]
  GLDN (113269624): gliomedin [K16364]
  IQGAP1 (113263724): ras GTPase-activating-like protein IQGAP1 [K16848]
  SLAMF6 (113246644): SLAM family member 6 isoform X1 [K16852]
  ACTR2 (113244810): actin-related protein 2 [K17260]
  MBP (113253537): myelin basic protein isoform X1 [K17269]
  PRKCQ (113241147): protein kinase C theta type isoform X8 [K18052; EC 2.7.11.13]
  NPHS2 (113262768): podocin [K18268]
  ACTR3B (113241507): actin-related protein 3B isoform X2 [K18584]
  ACTR3 (113263434): actin-related protein 3 [K18584]
  PMP22 (113271233): peripheral myelin protein 22 [K19289]
  PRKCB (113267584): protein kinase C beta type isoform X1 [K19662; EC 2.7.11.13]
  PRKCG (113247385): protein kinase C gamma type [K19663; EC 2.7.11.13]
  NCK2 (113267660): NCK adaptor protein 2 [K19862]
  MTSS2 (113251737): MTSS1-like protein [K20128]
  MTSS1 (113252741): metastasis suppressor protein 1 isoform X1 [K20128]
  DOK2 (113270015): docking protein 2 [K20234]
  GRIP1 (113256308): glutamate receptor-interacting protein 1 [K20251]
  GRIP2 (113257219): glutamate receptor-interacting protein 2 isoform X1 [K20251]
  CASKIN2 (113244635): caskin-2 isoform X1 [K21952]
  CASKIN1 (113245186): LOW QUALITY PROTEIN: caskin-1 [K21952]
  WASL (113263592): actin nucleation-promoting factor WASL isoform X1 [K23612]
  SPTBN2 (113244052): spectrin beta chain, non-erythrocytic 2 isoform X3 [K23932]
  EPB41L3 (113253238): band 4.1-like protein 1/2/3 [K23961]
  EPB41L1 (113258551): band 4.1-like protein 1/2/3 [K23961]
  EPB41L2 (113259443): band 4.1-like protein 1/2/3 [K23961]
  MPP3 (113265374): MAGUK p55 subfamily member 3 [K24049]
  NPHS1 (113244761): nephrin [K24496]
  PMP2 (113253005): myelin P2 protein [K24977]
  SLITRK1 (113251454): SLIT and NTRK-like protein 1 [K25832]
  SLITRK2 (113241887): SLIT and NTRK-like protein 2 [K25833]
  SLITRK3 (113254161): SLIT and NTRK-like protein 3 [K25834]
  SLITRK4 (113241884): SLIT and NTRK-like protein 4 isoform X1 [K25835]
  SLITRK5 (113251077): SLIT and NTRK-like protein 5 [K25836]
  SLITRK6 (113251455): SLIT and NTRK-like protein 6 [K25837]
  KIRREL2 (113244768): Kirrel/Neph family protein [K25874]
  KIRREL1 (113246691): Kirrel/Neph family protein [K25874]
  KIRREL3 (113259877): Kirrel/Neph family protein [K25874]
  PPFIA4 (113242527): liprin-alpha-4 [K26226]
  PPFIA3 (113243312): liprin-alpha-3 isoform X1 [K26226]
  PPFIA1 (113243977): liprin-alpha-1 isoform X1 [K26226]
  PPFIA2 (113256218): liprin-alpha-2 isoform X1 [K26226]
  JAML (113260006): junctional adhesion molecule-like [K28137]
  PALS2 (113261598): MAGUK p55 subfamily member 6 [K28619]
